Phenylalanine, tyrosine and tryptophan biosynthesis in Solanum lycopersicum
Subsystem of Tomato (AsaLap/PlantGEMs), a genome-scale metabolic model of Solanum lycopersicum. It holds 12 reactions and 28 genes.

- L-Tyrosine + tRNA(Tyr)_c + ATP_c -> L-Tyrosyl-tRNA(Tyr)_c + AMP_c + Pyrophosphate_c in the cytosol. tRNA synthetase class I (W and Y) family protein (EC 6.1.1.1), encoded by Solyc01g109360.3.1 or Solyc07g008530.1.1.
- N-(5-Phospho-D-ribosyl)anthranilate + Pyrophosphate_c <-> Anthranilate + 5-Phospho-alpha-D-ribose 1-diphosphate in the cytosol. anthranilate phosphoribosyltransferase (EC 2.4.2.18), encoded by Solyc06g071550.3.1 or Solyc12g035190.2.1.
- Shikimate 3-phosphate + Phosphoenolpyruvate_c <-> Orthophosphate_c + 5-O-(1-Carboxyvinyl)-3-phosphoshikimate in the cytosol. 3-phosphoshikimate 1-carboxyvinyltransferase, putative / 5-enolpyruvylshikimate-3-phosphate, putative / EPSP synthase, putative (EC 2.5.1.19), encoded by Solyc01g091190.3.1 or Solyc05g050980.3.1 or Solyc01g091190.3.1 or Solyc05g050980.3.1.
- 5-O-(1-Carboxyvinyl)-3-phosphoshikimate -> Chorismate + Orthophosphate_c in the cytosol. chorismate synthase, putative / 5-enolpyruvylshikimate-3-phosphate phospholyase, putative (EC 4.2.3.5), encoded by Solyc04g049350.4.1 or Solyc04g009620.4.1.
- Chorismate + NH3_c -> Anthranilate + Pyruvate_c + H2O_c in the cytosol. anthranilate synthase beta subunit, putative (EC 4.1.3.27), encoded by Solyc12g010180.2.1 or Solyc12g010180.2.1 or Solyc12g010180.2.1 or Solyc06g006100.3.1 or Solyc06g005980.4.1 or Solyc06g006100.3.1 or Solyc06g005980.4.1 or Solyc06g006100.3.1 or Solyc06g005980.4.1 or Solyc12g010180.2.1.
- D-Erythrose 4-phosphate + Phosphoenolpyruvate_c + H2O_c -> 2-Dehydro-3-deoxy-D-arabino-heptonate 7-phosphate + Orthophosphate_c in the cytosol. 2-dehydro-3-deoxyphosphoheptonate aldolase, putative / 3-deoxy-D-arabino-heptulosonate 7-phosphate synthase, putative / DAHP synthetase, putative (EC 2.5.1.54), encoded by Solyc04g074480.3.1 or Solyc11g009080.2.1 or Solyc01g105420.4.1 or Solyc01g105383.1.1 or Solyc11g009080.2.1 or Solyc04g074480.3.1 or Solyc01g105420.4.1.
- Indoleglycerol phosphate + L-Serine_c <-> L-Tryptophan + (2R)-2-Hydroxy-3-(phosphonooxy)-propanal_c + H2O_c in the cytosol. tryptophan synthase, alpha subunit, putative (EC 4.2.1.20), encoded by Solyc01g098550.3.1 or Solyc01g098550.3.1 or Solyc10g006400.3.1 or Solyc07g064280.3.1 or Solyc10g005320.3.1 or Solyc10g018390.3.1 or Solyc12g096190.2.1 or Solyc10g006400.3.1 or Solyc07g064280.3.1 or Solyc10g005320.3.1 or Solyc10g018390.3.1.
- Chorismate + L-Glutamine_c -> Anthranilate + Pyruvate_c + L-Glutamate_c in the cytosol. anthranilate synthase beta subunit, putative (EC 4.1.3.27), encoded by Solyc12g010180.2.1 or Solyc12g010180.2.1 or Solyc12g010180.2.1 or Solyc06g006100.3.1 or Solyc06g005980.4.1 or Solyc06g006100.3.1 or Solyc06g005980.4.1 or Solyc06g006100.3.1 or Solyc06g005980.4.1 or Solyc12g010180.2.1.
- Chorismate <-> Prephenate in the cytosol. chorismate mutase, putative (EC 5.4.99.5), encoded by Solyc02g088460.4.1 or Solyc02g088460.4.1.
- 1-(2-Carboxyphenylamino)-1'-deoxy-D-ribulose 5'-phosphate -> Indoleglycerol phosphate + CO2_c + H2O_c in the cytosol. indole-3-glycerol phosphate synthase (IGPS) (EC 4.1.1.48), encoded by Solyc03g111850.3.1.
- tRNA(Phe)_c + ATP_c + L-Phenylalanine -> L-Phenylalanyl-tRNA(Phe)_c + AMP_c + Pyrophosphate_c in the cytosol. tRNA synthetase beta subunit family protein (EC 6.1.1.20), encoded by Solyc01g008310.4.1 or Solyc05g056260.2.1 or Solyc02g090860.3.1 or Solyc10g007060.4.1.
- Shikimate + NADP+ <-> 3-Dehydroshikimate + NADPH + H+_c in the cytosol. EMB3004,MEE32 (EMBRYO DEFECTIVE 3004), 3-dehydroquinate dehydratase, NADP binding , binding , catalytic, shikimate 5-dehydrogenase (EC 1.1.1.25, 4.2.1.10), encoded by Solyc01g067750.3.1.

Genes: Solyc12g010180.2.1, Solyc06g006100.3.1, Solyc06g005980.4.1, Solyc06g071550.3.1, Solyc12g035190.2.1, Solyc04g049350.4.1, Solyc04g009620.4.1, Solyc02g088460.4.1, Solyc04g074480.3.1, Solyc11g009080.2.1, Solyc01g105420.4.1, Solyc01g105383.1.1, Solyc01g098550.3.1, Solyc10g006400.3.1, Solyc07g064280.3.1, Solyc10g005320.3.1, Solyc10g018390.3.1, Solyc12g096190.2.1, Solyc01g109360.3.1, Solyc07g008530.1.1, Solyc01g091190.3.1, Solyc05g050980.3.1, Solyc03g111850.3.1, Solyc01g008310.4.1, Solyc05g056260.2.1, Solyc02g090860.3.1, Solyc10g007060.4.1, Solyc01g067750.3.1